# Galactose metabolism - Ferroglobus placidus
KEGG pathway fpl00052
Organism: Ferroglobus placidus (Prokaryotes > Archaea > Methanobacteriota > Ferroglobus)
Genes are placed on KEGG's reference pathway by orthology. The organism may not use every step.
Class: Metabolism > Carbohydrate metabolism

Reactions:
* UDP-alpha-D-galactose <=> UDP-glucose. UDP-glucose <=> UDP-alpha-D-galactose (R00291, EC 5.1.3.2). Catalysed by UDP-glucose 4-epimerase: Ferp_0353.
* D-Glucose 1-phosphate <=> UDP-glucose. UTP + D-Glucose 1-phosphate <=> Diphosphate + UDP-glucose (R00289, EC 2.7.7.9). Catalysed by UTP--glucose-1-phosphate uridylyltransferase: Ferp_2387.
* D-Glucose 1-phosphate <=> alpha-D-Glucose 6-phosphate (R00959, EC 5.4.2.2). Catalysed by phosphomannomutase / phosphoglucomutase: Ferp_0104.
